Tetrahydrofolate interconversion in Symbiodinium pilosum

Class: One-carbon metabolism. Proteins placed by automatic annotation (unreviewed entries).

Member: glycine hydroxymethyltransferase (EC 2.1.2.1). Genes: SHM3 (SPIL2461_LOCUS4142, A0A812LF38), SHM4 (SPIL2461_LOCUS5081, A0A812MA57), glyA (SPIL2461_LOCUS10807, A0A812RIL0), SHM4 (SPIL2461_LOCUS14403, A0A812TWE8), SPIL2461_LOCUS15065 (A0A812UB70), SHM4 (SPIL2461_LOCUS16442, A0A812VCE0)
  (6R)-5,10-methylene-5,6,7,8-tetrahydrofolate + glycine + H2O = (6S)-5,6,7,8-tetrahydrofolate + L-serine [RHEA:15481]
